# Base excision repair - Staphylococcus agnetis
KEGG pathway sagq03410
Organism: Staphylococcus agnetis (Prokaryotes > Bacteria > Bacilli > Staphylococcus)
The steps and any description are KEGG's general ones. This genome's genes are matched to them by orthology.
Class: Genetic Information Processing > Replication and repair

Genes:
- EP23_03650: deoxyribonuclease IV [K01151; EC 3.1.21.2]
- EP23_04115: DNA-3-methyladenine glycosylase I [K01246; EC 3.2.2.20]
- ligA (EP23_05695): NAD-dependent DNA ligase LigA [K01972; EC 6.5.1.2]
- polA (EP23_04235): DNA polymerase I [K02335; EC 2.7.7.7]
- mutY (EP23_05505): A/G-specific adenine glycosylase [K03575; EC 3.2.2.31]
- EP23_11410: uracil-DNA glycosylase [K03648; EC 3.2.2.27]
- EP23_07420: DNA-3-methyladenine glycosylase [K03652; EC 3.2.2.21]
- recJ (EP23_04020): single-stranded-DNA-specific exonuclease [K07462; EC 3.1.-.-]
- mutM (EP23_04230): bifunctional DNA-formamidopyrimidine glycosylase/DNA-(apurinic or apyrimidinic site) lyase [K10563; EC 3.2.2.23, 4.2.99.18]
- nth (EP23_03150): endonuclease III [K10773; EC 3.2.2.-, 4.2.99.18]
